L-methionine biosynthesis via salvage pathway in Variibacter gotjawalensis

Class: Amino-acid biosynthesis. Proteins placed by automatic annotation (unreviewed entries).

Sub-pathway: S-methyl-5-thio-alpha-D-ribose 1-phosphate from S-methyl-5'-thioadenosine (phosphorylase route)
Step 1 of 1: S-methyl-5'-thioadenosine phosphorylase (EC 2.4.2.28). Genes: mtnP (GJW-30_1_01742, A0A0S3PTG4)
  S-methyl-5'-thioadenosine + phosphate = 5-(methylsulfanyl)-alpha-D-ribose 1-phosphate + adenine [RHEA:11852]
